Complex: Predicted complex IL18RAP-PIGA-PIGP
Organism: Homo sapiens
Complex Portal accession: CPX-15956

Components:
- IL18RAP (Interleukin-18 receptor accessory protein, UniProt O95256)
- PIGA (Phosphatidylinositol N-acetylglucosaminyltransferase subunit A, UniProt P37287)
- PIGP (Phosphatidylinositol N-acetylglucosaminyltransferase subunit P, UniProt P57054)

hu.MAP: huMAP3_02836.1
Evidence: machine learning method evidence used in automatic assertion (ECO:0008004)